Merluccius merluccius

Carbohydrate-active enzymes of this genome, by CAZy family (locus or protein name [GenBank protein]).
Taxonomy ID: 8063
Lineage: cellular organisms; Eukaryota; Opisthokonta; Metazoa; Eumetazoa; Bilateria; Deuterostomia; Chordata; Craniata; Vertebrata; Gnathostomata; Teleostomi; Euteleostomi; Actinopterygii; Actinopteri; Neopterygii; Teleostei; Osteoglossocephalai; Clupeocephala; Euteleosteomorpha; Neoteleostei; Eurypterygia; Ctenosquamata; Acanthomorphata; Paracanthopterygii; Zeiogadaria; Gadariae; Gadiformes; Gadoidei; Merlucciidae; Merluccius
Glycoside Hydrolases (GH) in 77 proteins; GlycosylTransferases (GT) in 221 proteins; Carbohydrate Esterases (CE) in 3 proteins; Auxiliary Activitys (AA) in 1 proteins; Carbohydrate-Binding Modules (CBM) in 42 proteins

GH1 (3): MERMERHAK_LOCUS4076 [CAL8261813.1]; MERMERHAK_LOCUS19754 [CAL8352476.1]; MERMERHAK_LOCUS839 [CAL8241850.1]
GH1+GH1 (2): MERMERHAK_LOCUS4888 [CAL8265970.1]; MERMERHAK_LOCUS20086 [CAL8355045.1]
GH1+GH1+GH1+GH1 (1): MERMERHAK_LOCUS179 (fragment) [CAL8240567.1]
GH13 (5): MERMERHAK_LOCUS21645 (fragment) [CAL8363470.1]; MERMERHAK_LOCUS6321 [CAL8273868.1]; MERMERHAK_LOCUS11004 [CAL8300340.1]; MERMERHAK_LOCUS18698 [CAL8346524.1]; MERMERHAK_LOCUS767 [CAL8241696.1]
GH13+GH133 (2): MERMERHAK_LOCUS18796 [CAL8347014.1]; MERMERHAK_LOCUS12629 [CAL8310961.1]
GH18 (2): MERMERHAK_LOCUS2928 [CAL8253221.1]; MERMERHAK_LOCUS16884 [CAL8335896.1]
GH18+CBM14 (4): MERMERHAK_LOCUS16885 [CAL8335900.1]; MERMERHAK_LOCUS17639 [CAL8339593.1]; MERMERHAK_LOCUS17638 [CAL8339588.1]; MERMERHAK_LOCUS14181 [CAL8319277.1]
GH18+GH18 (1): MERMERHAK_LOCUS14176 (fragment) [CAL8319257.1]
GH20 (3): MERMERHAK_LOCUS7731 [CAL8282618.1]; MERMERHAK_LOCUS4087 [CAL8261856.1]; MERMERHAK_LOCUS6891 (fragment) [CAL8277368.1]
GH23 (2): MERMERHAK_LOCUS16545 (fragment) [CAL8332700.1]; MERMERHAK_LOCUS499 [CAL8241272.1]
GH27 (1): MERMERHAK_LOCUS8513 [CAL8287344.1]
GH29 (2): MERMERHAK_LOCUS6490 [CAL8274422.1]; MERMERHAK_LOCUS9886 [CAL8294584.1]
GH30 (1): MERMERHAK_LOCUS9205 (fragment) [CAL8290598.1]
GH31 (6): MERMERHAK_LOCUS2471 [CAL8249196.1]; MERMERHAK_LOCUS16970 [CAL8336242.1]; MERMERHAK_LOCUS3780 [CAL8260576.1]; MERMERHAK_LOCUS11956 [CAL8305811.1]; MERMERHAK_LOCUS20407 [CAL8356628.1]; MERMERHAK_LOCUS16762 [CAL8333875.1]
GH31+GH31 (1): MERMERHAK_LOCUS21135 [CAL8361168.1]
GH33 (3): MERMERHAK_LOCUS5384 [CAL8267578.1]; MERMERHAK_LOCUS5382 (fragment) [CAL8267572.1]; MERMERHAK_LOCUS21352 [CAL8362032.1]
GH35 (4): MERMERHAK_LOCUS14649 [CAL8321623.1]; MERMERHAK_LOCUS5176 [CAL8266873.1]; MERMERHAK_LOCUS21062 [CAL8360876.1]; MERMERHAK_LOCUS21061 [CAL8360872.1]
GH38 (4): MERMERHAK_LOCUS4097 [CAL8261897.1]; MERMERHAK_LOCUS3742 (fragment) [CAL8260426.1]; MERMERHAK_LOCUS703 [CAL8241601.1]; MERMERHAK_LOCUS15725 [CAL8328573.1]
GH39 (1): MERMERHAK_LOCUS2635 [CAL8249369.1]
GH47 (9): MERMERHAK_LOCUS2028 [CAL8248415.1]; MERMERHAK_LOCUS7020 [CAL8278026.1]; MERMERHAK_LOCUS14039 [CAL8318221.1]; MERMERHAK_LOCUS8765 [CAL8288393.1]; MERMERHAK_LOCUS360 (fragment) [CAL8240854.1]; MERMERHAK_LOCUS7307 [CAL8279519.1]; MERMERHAK_LOCUS3065 [CAL8253821.1]; MERMERHAK_LOCUS17391 [CAL8338232.1]; MERMERHAK_LOCUS15216 [CAL8324607.1]
GH56 (6): MERMERHAK_LOCUS3642 [CAL8260033.1]; MERMERHAK_LOCUS7525 [CAL8281924.1]; MERMERHAK_LOCUS17406 [CAL8338322.1]; MERMERHAK_LOCUS3641 [CAL8260029.1]; MERMERHAK_LOCUS16792 [CAL8335460.1]; MERMERHAK_LOCUS3643 (fragment) [CAL8260036.1]
GH59 (1): MERMERHAK_LOCUS5760 [CAL8271411.1]
GH63 (1): MERMERHAK_LOCUS16022 [CAL8330218.1]
GH65 (1): MERMERHAK_LOCUS4039 [CAL8261637.1]
GH79 (2): MERMERHAK_LOCUS10519 [CAL8298583.1]; MERMERHAK_LOCUS7170 [CAL8278838.1]
GH84 (3): MERMERHAK_LOCUS10978 [CAL8300288.1]; MERMERHAK_LOCUS16457 [CAL8332246.1]; MERMERHAK_LOCUS770 [CAL8241701.1]
GH99 (3): MERMERHAK_LOCUS6262 [CAL8273664.1]; MERMERHAK_LOCUS10013 [CAL8295211.1]; MERMERHAK_LOCUS8623 [CAL8287782.1]
GH116 (1): MERMERHAK_LOCUS30 (fragment) [CAL8240337.1]
GT1 (15): MERMERHAK_LOCUS20388 (fragment) [CAL8356538.1]; MERMERHAK_LOCUS1732 [CAL8247824.1]; MERMERHAK_LOCUS672 [CAL8241555.1]; MERMERHAK_LOCUS15111 [CAL8324098.1]; MERMERHAK_LOCUS15599 [CAL8326090.1]; MERMERHAK_LOCUS1903 [CAL8248165.1]; MERMERHAK_LOCUS17678 [CAL8339790.1]; MERMERHAK_LOCUS15677 [CAL8328387.1]; MERMERHAK_LOCUS671 [CAL8241553.1]; MERMERHAK_LOCUS12901 (fragment) [CAL8311920.1]; MERMERHAK_LOCUS4717 [CAL8265530.1]; MERMERHAK_LOCUS14432 [CAL8320436.1]; MERMERHAK_LOCUS19087 [CAL8349765.1]; MERMERHAK_LOCUS7601 [CAL8282178.1]; MERMERHAK_LOCUS1735 [CAL8247830.1]
GT2 (6): MERMERHAK_LOCUS4714 [CAL8265524.1]; MERMERHAK_LOCUS4317 [CAL8262771.1]; MERMERHAK_LOCUS8878 [CAL8289052.1]; MERMERHAK_LOCUS8373 [CAL8286763.1]; MERMERHAK_LOCUS16409 [CAL8331962.1]; MERMERHAK_LOCUS15296 [CAL8324948.1]
GT3 (2): MERMERHAK_LOCUS1459 [CAL8242574.1]; MERMERHAK_LOCUS11998 [CAL8305988.1]
GT4 (5): MERMERHAK_LOCUS12454 [CAL8308463.1]; MERMERHAK_LOCUS1598 [CAL8247522.1]; MERMERHAK_LOCUS9286 [CAL8290874.1]; MERMERHAK_LOCUS14548 [CAL8321112.1]; MERMERHAK_LOCUS14815 [CAL8322544.1]
GT6 (3): MERMERHAK_LOCUS12003 (fragment) [CAL8306014.1]; MERMERHAK_LOCUS19389 [CAL8350966.1]; MERMERHAK_LOCUS11287 [CAL8302650.1]
GT7 (14): MERMERHAK_LOCUS15471 [CAL8325521.1]; MERMERHAK_LOCUS8814 [CAL8288665.1]; MERMERHAK_LOCUS8053 [CAL8283810.1]; MERMERHAK_LOCUS12850 [CAL8311670.1]; MERMERHAK_LOCUS2498 [CAL8249223.1]; MERMERHAK_LOCUS10754 [CAL8299728.1]; MERMERHAK_LOCUS18412 (fragment) [CAL8345212.1]; MERMERHAK_LOCUS20686 [CAL8358087.1]; MERMERHAK_LOCUS5368 [CAL8267514.1]; MERMERHAK_LOCUS20673 [CAL8358021.1]; MERMERHAK_LOCUS2798 [CAL8252483.1]; MERMERHAK_LOCUS4531 [CAL8263568.1]; MERMERHAK_LOCUS7198 [CAL8278975.1]; MERMERHAK_LOCUS15510 [CAL8325686.1]
GT8 (7): MERMERHAK_LOCUS17161 [CAL8337099.1]; MERMERHAK_LOCUS2905 [CAL8253119.1]; MERMERHAK_LOCUS1415 [CAL8242530.1]; MERMERHAK_LOCUS1108 [CAL8242223.1]; MERMERHAK_LOCUS12540 [CAL8308932.1]; MERMERHAK_LOCUS3895 [CAL8261037.1]; MERMERHAK_LOCUS13061 [CAL8312869.1]
GT8+GT49 (2): MERMERHAK_LOCUS1224 [CAL8242339.1]; MERMERHAK_LOCUS19593 [CAL8351703.1]
GT10 (8): MERMERHAK_LOCUS9076 (fragment) [CAL8290075.1]; MERMERHAK_LOCUS9077 [CAL8290079.1]; MERMERHAK_LOCUS20208 [CAL8355679.1]; MERMERHAK_LOCUS21356 [CAL8362046.1]; MERMERHAK_LOCUS6263 [CAL8273668.1]; MERMERHAK_LOCUS7022 [CAL8278036.1]; MERMERHAK_LOCUS2021 [CAL8248401.1]; MERMERHAK_LOCUS9796 [CAL8294134.1]
GT12 (4): MERMERHAK_LOCUS17553 [CAL8339151.1]; MERMERHAK_LOCUS11318 [CAL8302805.1]; MERMERHAK_LOCUS14340 [CAL8319931.1]; MERMERHAK_LOCUS11320 [CAL8302815.1]
GT13 (3): MERMERHAK_LOCUS3562 [CAL8256591.1]; MERMERHAK_LOCUS8828 [CAL8288749.1]; MERMERHAK_LOCUS10140 [CAL8295720.1]
GT14 (4): MERMERHAK_LOCUS11745 [CAL8304934.1]; MERMERHAK_LOCUS16500 [CAL8332480.1]; MERMERHAK_LOCUS11819 [CAL8305213.1]; MERMERHAK_LOCUS1786 [CAL8247931.1]
GT16 (2): MERMERHAK_LOCUS13336 [CAL8315308.1]; MERMERHAK_LOCUS13489 [CAL8316069.1]
GT17 (1): MERMERHAK_LOCUS15945 [CAL8329785.1]
GT18 (4): MERMERHAK_LOCUS12274 [CAL8307504.1]; MERMERHAK_LOCUS16719 (fragment) [CAL8333650.1]; MERMERHAK_LOCUS16717 (fragment) [CAL8333639.1]; MERMERHAK_LOCUS7594 [CAL8282150.1]
GT21 (1): MERMERHAK_LOCUS7446 [CAL8280285.1]
GT22 (3): MERMERHAK_LOCUS5505 [CAL8268064.1]; MERMERHAK_LOCUS19446 (fragment) [CAL8351140.1]; MERMERHAK_LOCUS1034 (fragment) [CAL8242149.1]
GT23 (1): MERMERHAK_LOCUS13868 [CAL8317779.1]
GT24 (2): MERMERHAK_LOCUS14730 [CAL8322062.1]; MERMERHAK_LOCUS6514 [CAL8274517.1]
GT25 (3): MERMERHAK_LOCUS3063 (fragment) [CAL8253811.1]; MERMERHAK_LOCUS18639 [CAL8346231.1]; MERMERHAK_LOCUS7005 [CAL8277951.1]
GT27+CBM13 (15): MERMERHAK_LOCUS14642 [CAL8321585.1]; MERMERHAK_LOCUS14601 [CAL8321384.1]; MERMERHAK_LOCUS4223 [CAL8262394.1]; MERMERHAK_LOCUS5638 [CAL8268595.1]; MERMERHAK_LOCUS9766 [CAL8293983.1]; MERMERHAK_LOCUS9767 [CAL8293988.1]; MERMERHAK_LOCUS4173 [CAL8262197.1]; MERMERHAK_LOCUS21586 (fragment) [CAL8363171.1]; MERMERHAK_LOCUS14633 [CAL8321540.1]; MERMERHAK_LOCUS13086 [CAL8312993.1]; MERMERHAK_LOCUS16650 [CAL8333253.1]; MERMERHAK_LOCUS15005 [CAL8323508.1]; MERMERHAK_LOCUS9289 [CAL8290883.1]; MERMERHAK_LOCUS13601 (fragment) [CAL8316536.1]; MERMERHAK_LOCUS19884 [CAL8353075.1]
GT29 (21): MERMERHAK_LOCUS4148 [CAL8262099.1]; MERMERHAK_LOCUS11145 [CAL8301918.1]; MERMERHAK_LOCUS10065 [CAL8295415.1]; MERMERHAK_LOCUS10068 [CAL8295427.1]; MERMERHAK_LOCUS21057 [CAL8360856.1]; MERMERHAK_LOCUS4978 [CAL8266239.1]; MERMERHAK_LOCUS10062 (fragment) [CAL8295403.1]; MERMERHAK_LOCUS18593 [CAL8346005.1]; MERMERHAK_LOCUS18041 [CAL8343274.1]; MERMERHAK_LOCUS17088 [CAL8336788.1]; MERMERHAK_LOCUS4262 [CAL8262548.1]; MERMERHAK_LOCUS1899 [CAL8248157.1]; MERMERHAK_LOCUS10517 [CAL8298573.1]; MERMERHAK_LOCUS10066 [CAL8295419.1]; MERMERHAK_LOCUS14905 [CAL8322988.1]; MERMERHAK_LOCUS2979 [CAL8253463.1]; MERMERHAK_LOCUS20776 [CAL8358466.1]; MERMERHAK_LOCUS12384 (fragment) [CAL8308100.1]; MERMERHAK_LOCUS7406 [CAL8280045.1]; MERMERHAK_LOCUS7106 [CAL8278497.1]; MERMERHAK_LOCUS18039 [CAL8343265.1]
GT31 (28): MERMERHAK_LOCUS3438 [CAL8255897.1]; MERMERHAK_LOCUS12303 [CAL8307652.1]; MERMERHAK_LOCUS14341 [CAL8319936.1]; MERMERHAK_LOCUS16661 [CAL8333319.1]; MERMERHAK_LOCUS16313 [CAL8331519.1]; MERMERHAK_LOCUS14598 [CAL8321366.1]; MERMERHAK_LOCUS14061 [CAL8318921.1]; MERMERHAK_LOCUS21715 [CAL8363778.1]; MERMERHAK_LOCUS19821 [CAL8352803.1]; MERMERHAK_LOCUS20737 (fragment) [CAL8358311.1]; MERMERHAK_LOCUS16116 [CAL8330685.1]; MERMERHAK_LOCUS2848 [CAL8252808.1]; MERMERHAK_LOCUS2877 [CAL8253006.1]; MERMERHAK_LOCUS17555 [CAL8339163.1]; MERMERHAK_LOCUS2012 [CAL8248383.1]; MERMERHAK_LOCUS10479 [CAL8298388.1]; MERMERHAK_LOCUS20304 [CAL8356134.1]; MERMERHAK_LOCUS20764 (fragment) [CAL8358420.1]; MERMERHAK_LOCUS10106 [CAL8295582.1]; MERMERHAK_LOCUS17834 [CAL8340584.1]; MERMERHAK_LOCUS10907 [CAL8300145.1]; MERMERHAK_LOCUS19839 [CAL8352874.1]; MERMERHAK_LOCUS18647 [CAL8346273.1]; MERMERHAK_LOCUS16120 (fragment) [CAL8330703.1]; MERMERHAK_LOCUS15408 [CAL8325283.1]; MERMERHAK_LOCUS7412 [CAL8280081.1]; MERMERHAK_LOCUS8175 [CAL8284415.1]; MERMERHAK_LOCUS4214 [CAL8262358.1]
GT31+GT7 (3): MERMERHAK_LOCUS13212 [CAL8313625.1]; MERMERHAK_LOCUS19006 [CAL8349407.1]; MERMERHAK_LOCUS14454 [CAL8320563.1]
GT33 (1): MERMERHAK_LOCUS11066 [CAL8301529.1]
GT35 (2): MERMERHAK_LOCUS5404 [CAL8267657.1]; MERMERHAK_LOCUS69 [CAL8240397.1]
GT39 (1): MERMERHAK_LOCUS1844 [CAL8248047.1]
GT41 (1): MERMERHAK_LOCUS20202 [CAL8355642.1]
GT43 (2): MERMERHAK_LOCUS21063 [CAL8360880.1]; MERMERHAK_LOCUS5177 [CAL8266877.1]
GT47+GT64 (4): MERMERHAK_LOCUS13838 [CAL8317609.1]; MERMERHAK_LOCUS13860 [CAL8317743.1]; MERMERHAK_LOCUS8954 [CAL8289504.1]; MERMERHAK_LOCUS19661 [CAL8352004.1]
GT49 (1): MERMERHAK_LOCUS939 [CAL8242048.1]
GT54+CBM94 (4): MERMERHAK_LOCUS15644 (fragment) [CAL8326296.1]; MERMERHAK_LOCUS3815 [CAL8260716.1]; MERMERHAK_LOCUS14844 [CAL8322683.1]; MERMERHAK_LOCUS20834 [CAL8358700.1]
GT57 (2): MERMERHAK_LOCUS3251 [CAL8254920.1]; MERMERHAK_LOCUS4751 [CAL8265598.1]
GT58 (1): MERMERHAK_LOCUS18460 [CAL8345438.1]
GT59 (1): MERMERHAK_LOCUS1015 [CAL8242130.1]
GT61 (2): MERMERHAK_LOCUS17049 [CAL8336601.1]; MERMERHAK_LOCUS8893 [CAL8289143.1]
GT64 (3): MERMERHAK_LOCUS9415 (fragment) [CAL8292510.1]; MERMERHAK_LOCUS9443 (fragment) [CAL8292620.1]; MERMERHAK_LOCUS18420 [CAL8345246.1]
GT65 (1): MERMERHAK_LOCUS15659 [CAL8326357.1]
GT66 (3): MERMERHAK_LOCUS10020 (fragment) [CAL8295239.1]; MERMERHAK_LOCUS8965 [CAL8289571.1]; MERMERHAK_LOCUS5174 [CAL8266865.1]
GT68 (1): MERMERHAK_LOCUS14494 [CAL8320807.1]
GT76 (1): MERMERHAK_LOCUS8568 [CAL8287564.1]
GT92 (5): MERMERHAK_LOCUS19046 [CAL8349582.1]; MERMERHAK_LOCUS1433 [CAL8242548.1]; MERMERHAK_LOCUS21722 [CAL8363806.1]; MERMERHAK_LOCUS19045 [CAL8349578.1]; MERMERHAK_LOCUS6526 [CAL8274566.1]
GT98 (4): MERMERHAK_LOCUS8579 [CAL8287609.1]; MERMERHAK_LOCUS19281 (fragment) [CAL8350613.1]; MERMERHAK_LOCUS19280 [CAL8350607.1]; MERMERHAK_LOCUS9587 [CAL8293201.1]
GT105 (3): MERMERHAK_LOCUS14376 [CAL8320141.1]; MERMERHAK_LOCUS3804 [CAL8260673.1]; MERMERHAK_LOCUS4191 [CAL8262266.1]
GT109 (1): MERMERHAK_LOCUS15925 [CAL8329666.1]
GT110 (1): MERMERHAK_LOCUS4370 [CAL8262979.1]
GT117 (1): MERMERHAK_LOCUS6021 [CAL8272712.1]
GTnc (5): MERMERHAK_LOCUS13025 [CAL8312658.1]; MERMERHAK_LOCUS478 [CAL8241234.1]; MERMERHAK_LOCUS4232 [CAL8262432.1]; MERMERHAK_LOCUS14440 [CAL8320481.1]; MERMERHAK_LOCUS15023 [CAL8323614.1]
GTnc+GT31 (2): MERMERHAK_LOCUS4893 [CAL8265985.1]; MERMERHAK_LOCUS21374 [CAL8362117.1]
CE9 (1): MERMERHAK_LOCUS11076 [CAL8301577.1]
CE20 (1): MERMERHAK_LOCUS21064 (fragment) [CAL8360884.1]
CEnc (1): MERMERHAK_LOCUS11528 [CAL8303865.1]
AA3 (1): MERMERHAK_LOCUS15047 [CAL8323760.1]
CBM13 (1): MERMERHAK_LOCUS13600 (fragment) [CAL8316532.1]
CBM20 (2): MERMERHAK_LOCUS13735 [CAL8317075.1]; MERMERHAK_LOCUS7360 [CAL8279782.1]
CBM21 (9): MERMERHAK_LOCUS1127 [CAL8242242.1]; MERMERHAK_LOCUS1625 [CAL8247596.1]; MERMERHAK_LOCUS15072 [CAL8323902.1]; MERMERHAK_LOCUS3849 [CAL8260853.1]; MERMERHAK_LOCUS17139 [CAL8337011.1]; MERMERHAK_LOCUS7177 [CAL8278873.1]; MERMERHAK_LOCUS19491 [CAL8351294.1]; MERMERHAK_LOCUS7352 [CAL8279742.1]; MERMERHAK_LOCUS10349 [CAL8297866.1]
CBM48 (4): MERMERHAK_LOCUS1554 [CAL8247434.1]; MERMERHAK_LOCUS18474 [CAL8345492.1]; MERMERHAK_LOCUS1556 [CAL8247438.1]; MERMERHAK_LOCUS7354 [CAL8279752.1]
CBM50 (2): MERMERHAK_LOCUS8594 [CAL8287666.1]; MERMERHAK_LOCUS19852 [CAL8352928.1]
CBMnc (1): MERMERHAK_LOCUS13447 [CAL8315860.1]